A KEGG organism pathway
Organism: Cornus florida (flowering dogwood) (Eukaryotes > Plants > Eudicots > Dogwood family)
The steps and any description are KEGG's general ones. This genome's genes are matched to them by orthology.
Only part of this genome's gene assignments is listed here.

Reaction sequence 1 (genes listed for only part of it)
Step 1: (Glc)3 (GlcNAc)2 (Man)9 (Asn)1 => (Glc)2 (GlcNAc)2 (Man)9 (Asn)1. Reaction R05979.
Step 2: (Glc)2 (GlcNAc)2 (Man)9 (Asn)1 => (Glc)1 (GlcNAc)2 (Man)9 (Asn)1. H2O + G00171 <=> D-Glucose + G00010 (R05980, EC 3.2.1.207). Catalysed by mannosyl-oligosaccharide alpha-1,3-glucosidase: 132303177.
Step 3: (Glc)1 (GlcNAc)2 (Man)9 (Asn)1 => (GlcNAc)2 (Man)9 (Asn)1. H2O + G00010 <=> D-Glucose + G00011 (R05981, EC 3.2.1.207). Catalysed by mannosyl-oligosaccharide alpha-1,3-glucosidase: 132303177.
Step 4: (GlcNAc)2 (Man)9 (Asn)1 => (GlcNAc)2 (Man)8 (Asn)1. H2O + G00011 <=> D-Mannose + G10694 (R06722, EC 3.2.1.209). Catalysed by endoplasmic reticulum Man9GlcNAc2 1,2-alpha-mannosidase: 132311483.
Step 5: (GlcNAc)2 (Man)8 (Asn)1 => (GlcNAc)2 (Man)5 (Asn)1. G10694 + 3 H2O <=> G00012 + 3 D-Mannose (R12479, EC 3.2.1.113). Catalysed by mannosyl-oligosaccharide alpha-1,2-mannosidase: 132286789.

Further reactions
- N-Acetyl-D-glucosaminyldiphosphodolichol => N,N'-Chitobiosyldiphosphodolichol. UDP-N-acetyl-D-glucosamine + N-Acetyl-D-glucosaminyldiphosphodolichol <=> UDP + N,N'-Chitobiosyldiphosphodolichol (R05970, EC 2.4.1.141). Catalysed by beta-1,4-N-acetylglucosaminyltransferase: 132294644.
- N,N'-Chitobiosyldiphosphodolichol => (GlcNAc)2 (Man)1 (PP-Dol)1. GDP-D-mannose + N,N'-Chitobiosyldiphosphodolichol <=> GDP + G00003 (R05972, EC 2.4.1.142). Catalysed by beta-1,4-mannosyltransferase: 132307290.
- (GlcNAc)2 (Man)1 (PP-Dol)1 => (GlcNAc)2 (Man)2 (PP-Dol)1. GDP-D-mannose + G00003 <=> GDP + G00004 (R05973, EC 2.4.1.132). Catalysed by alpha-1,3/alpha-1,6-mannosyltransferase: 132308625.
- (GlcNAc)2 (Man)2 (PP-Dol)1 => (GlcNAc)2 (Man)3 (PP-Dol)1. GDP-D-mannose + G00004 <=> GDP + G00005 (R06238, EC 2.4.1.257). Catalysed by alpha-1,3/alpha-1,6-mannosyltransferase: 132308625.
- (GlcNAc)2 (Man)6 (PP-Dol)1 => (GlcNAc)2 (Man)7 (PP-Dol)1. Dolichyl phosphate D-mannose + G10595 <=> Dolichyl phosphate + G10596 (R06259, EC 2.4.1.259). Catalysed by alpha-1,2-mannosyltransferase: 132307631.
- (GlcNAc)2 (Man)8 (PP-Dol)1 => (GlcNAc)2 (Man)9 (PP-Dol)1. Dolichyl phosphate D-mannose + G10597 <=> Dolichyl phosphate + G00007 (R06261, EC 2.4.1.261). Catalysed by alpha-1,2-mannosyltransferase: 132307631.
- (GlcNAc)3 (Man)5 (Asn)1 => (GlcNAc)3 (Man)3 (Asn)1. G00013 + 2 H2O <=> G00014 + 2 alpha-D-Mannose (R05984, EC 3.2.1.114). Catalysed by alpha-mannosidase II: 132286820.
- (GlcNAc)4 (Man)3 (Asn)1 => (GlcNAc)5 (Man)3 (Asn)1. UDP-N-acetyl-D-glucosamine + G00015 <=> UDP + G00019 (R05986, EC 2.4.1.144). Catalysed by beta-1,4-mannosyl-glycoprotein beta-1,4-N-acetylglucosaminyltransferase: 132276313.
- (Glc)3 (GlcNAc)2 (Man)9 (PP-Dol)1 + Protein asparagine => Dolichyl diphosphate + (Glc)3 (GlcNAc)2 (Man)9 (Asn)1. Protein asparagine + G00008 <=> Dolichyl diphosphate + G00009 (R05976, EC 2.4.99.18). Catalysed by dolichyl-diphosphooligosaccharide---protein glycosyltransferase subunit 2 (ribophorin II): 132269051; dolichyl-diphosphooligosaccharide---protein glycosyltransferase subunit DAD1/OST2: 132284859; dolichyl-diphosphooligosaccharide---protein glycosyltransferase subunit DDOST/WBP1: 132286808; oligosaccharyltransferase complex subunit OSTC: 132279494; transmembrane protein 258: 132275921; dolichyl-diphosphooligosaccharide--protein glycosyltransferase subunit KCP2: 132273677.
- GDP-mannose + Dolichyl phosphate => Dolichyl phosphate D-mannose. GDP-mannose + Dolichyl phosphate <=> GDP + Dolichyl phosphate D-mannose (R01009, EC 2.4.1.83). Catalysed by dolichol phosphate-mannose biosynthesis regulatory protein: 132303573.
- Dolichyl diphosphate => Dolichyl phosphate. Dolichyl diphosphate + H2O <=> Dolichyl phosphate + Orthophosphate (R01004, EC 3.6.1.43). Catalysed by dolichyldiphosphatase: 132293440.

Interactions and regulation (reference wiring, genes placed by orthology)
- 132311483 [MAN1B] is linked to 132286789 [MAN1A_C] (relation type not given).

Name of this pathway: N-Glycan biosynthesis - Cornus florida (flowering dogwood)
KEGG pathway cflo00510
Class: Metabolism > Glycan biosynthesis and metabolism
